Organism: Miscanthus sinensis
Source: MapMan bin assignment (PLAZA 5.0)

Genes assigned to this bin (3):
- Misin02G041100
- Misin14G084900
- Misin01G056200

MapMan bin: Protein translocation > nucleus > nucleocytoplasmic transport > nuclear pore complex (NPC) > nuclear basket > nucleoporin (NUP1/NUP136)
Identifier: 23.5.1.1.5.3
Parent bin: Protein translocation > nucleus > nucleocytoplasmic transport > nuclear pore complex (NPC) > nuclear basket
